MapMan bin: Vesicle trafficking > multi-pathway trafficking regulation > vesicle tethering > RAB-GTPase membrane association
Species: Zea mays
Database: MapMan bin assignment (MapMan store resource 537)
Identifier: 22.5.2.4
Parent bin: Vesicle trafficking > multi-pathway trafficking regulation > vesicle tethering
Child terms with annotated genes: Vesicle trafficking > multi-pathway trafficking regulation > vesicle tethering > RAB-GTPase membrane association > RAB-GTPase geranylgeranyltransferase (RGT) complex (5); Vesicle trafficking > multi-pathway trafficking regulation > vesicle tethering > RAB-GTPase membrane association > RAB-GTPase GDP-dissociation inhibitor (RAB-GDI) (9); Vesicle trafficking > multi-pathway trafficking regulation > vesicle tethering > RAB-GTPase membrane association > RAB-GDI displacement factor (GDF) activities (13)

Vesicle trafficking > multi-pathway trafficking regulation > vesicle tethering > RAB-GTPase membrane association > RAB-GTPase geranylgeranyltransferase (RGT) complex (5):
LOC103650005, LOC103636694, LOC100193289, LOC100501641, LOC100285137

Vesicle trafficking > multi-pathway trafficking regulation > vesicle tethering > RAB-GTPase membrane association > RAB-GTPase GDP-dissociation inhibitor (RAB-GDI) (9):
- Zm00001d011867
- Zm00001d009786
- LOC100273017 (uncharacterized LOC100273017)
- LOC109944425 (guanosine nucleotide diphosphate dissociation inhibitor 1)
- LOC100283772 (rab GDP dissociation inhibitor alpha)
- LOC100284832 (uncharacterized LOC100284832)
- Zm00001d016318
- LOC103630368 (guanosine nucleotide diphosphate dissociation inhibitor 2)
- LOC100501867 (Rab GDP dissociation inhibitor alpha)

Vesicle trafficking > multi-pathway trafficking regulation > vesicle tethering > RAB-GTPase membrane association > RAB-GDI displacement factor (GDF) activities (13):
LOC100274877, LOC100283839, LOC100282720, LOC100283796, LOC100280819, LOC100284987, LOC100282099, LOC100192800, LOC100272513, LOC100285355, LOC100280799, LOC103651010, LOC100192789
